A KEGG organism pathway
Organism: Auxenochlorella protothecoides (Eukaryotes > Plants > Green algae > Trebouxiophyceae)
Derived from the reference map by orthology, which does not show that the pathway is active here.

Genes
* F751_3802: 5-formyltetrahydrofolate cyclo-ligase [K01934; EC 6.3.3.2]
* F751_6814: Multidrug resistance-associated protein 1 [K05665; EC 7.6.2.3]
* F751_1066: ABC transporter G family member 7 [K05681]
* F751_1281: ATP-binding cassette sub-family G member 2 [K05681]
* F751_3547: putative ATP-dependent permease [K05681]
* F751_4082: ATP-binding cassette sub-family G member 2 [K05681]
* F751_5938: ABC transporter G family member 22 [K05681]
* F751_6172: ABC transporter G family member 2 [K05681]
* F751_1892: Serine hydroxymethyltransferase 2 [K00600; EC 2.1.2.1]
* F751_4739: Serine hydroxymethyltransferase, mitochondrial [K00600; EC 2.1.2.1]
* F751_5333: Serine hydroxymethyltransferase, mitochondrial [K00600; EC 2.1.2.1]
* F751_4020: Multidrug resistance-associated protein 4 [K05673]
* F751_1260: Methionine synthase [K00548; EC 2.1.1.13]

The pathway described above: Folate transport and metabolism - Auxenochlorella protothecoides
KEGG pathway apro04981
Class: Organismal Systems > Digestive system
